Organism: Methylovulum psychrotolerans HV10 M2, genome GCF_002209385.1 (Gammaproteobacteria); 9 of 18 orthologous groups of one pathway present.

- GpsA, Glycerol-3-phosphate dehydrogenase (COG0240; EC 1.1.1.94): CEK71_RS06620 (WP_088618647.1, 337 aa)
- DAK1, Dihydroxyacetone kinase (COG2376; EC 2.7.1.29;EC 2.7.1.121): CEK71_RS00445 (WP_088617537.1, 329 aa), CEK71_RS00450 (WP_088617538.1, 209 aa)
- Dxr, 1-deoxy-D-xylulose 5-phosphate reductoisomerase (COG0743; EC 1.1.1.267): CEK71_RS18485 (WP_088620762.1, 394 aa)
- IspA, Geranylgeranyl pyrophosphate synthase (COG0142; EC 2.5.1.10): CEK71_RS15415 (WP_088620212.1, 298 aa), CEK71_RS20490 (WP_088621119.1, 336 aa)
- IspD, 2-C-methyl-D-erythritol 4-phosphate cytidylyltransferase (COG1211; EC 2.7.7.60): CEK71_RS08575 (WP_088619006.1, 236 aa)
- IspE, 4-diphosphocytidyl-2-C-methyl-D-erythritol 2-phosphate synthase (COG1947; EC 2.7.1.148): CEK71_RS19875 (WP_088621009.1, 290 aa)
- IspF, 2-C-methyl-D-erythritol 2,4-cyclodiphosphate synthase (COG0245; EC 4.6.1.12): CEK71_RS08570 (WP_088619005.1, 158 aa)
- IspG, 4-hydroxy-3-methylbut-2-enyl diphosphate synthase IspG/GcpE (COG0821; EC 1.17.7.1;EC 1.17.7.3): CEK71_RS18395 (WP_088620748.1, 411 aa)
- IspH, 4-Hydroxy-3-methylbut-2-enyl diphosphate reductase IspH (COG0761; EC 1.17.7.4): CEK71_RS03345 (WP_088618057.1, 316 aa)
Not found in this genome: GlpA (COG0578), GldA (COG0371), PksG (COG3425), HMG1 (COG1257), ERG12 (COG1577), ERG8 (COG3890), MVD1 (COG3407), Idi (COG1443), LldD (COG1304)

Pathway or system: Isoprenoid biosynthesis.
